Pathway: Sphingolipid metabolism - Bacteroides salyersiae
KEGG pathway bsal00600
Organism: Bacteroides salyersiae (Prokaryotes > Bacteria > Bacteroidota > Bacteroides)
Genes are placed on KEGG's reference pathway by orthology. The organism may not use every step.
Only part of this genome's gene assignments is listed here.
Class: Metabolism > Lipid metabolism

Reactions
* Digalactosylceramide => Galactosylceramide. Digalactosylceramide + H2O <=> Galactosylceramide + D-Galactose (R04019, EC 3.2.1.22). Catalysed by alpha-galactosidase: K6V25_19725.
* Sulfatide => Galactosylceramide. Sulfatide + H2O <=> Galactosylceramide + Sulfate (R04856, EC 3.1.6.1). Catalysed by arylsulfatase: K6V25_03855.
* Glucosylceramide => N-Acylsphingosine. Glucosylceramide + H2O <=> D-Glucose + N-Acylsphingosine (R01498, EC 3.2.1.45). Catalysed by glucosylceramidase: K6V25_05230.
* Lactosylceramide => Glucosylceramide. Lactosylceramide + H2O <=> Glucosylceramide + D-Galactose (R03355, EC 3.2.1.23). Catalysed by beta-galactosidase: K6V25_03045, K6V25_05350, K6V25_07515, K6V25_08240, K6V25_08265, K6V25_08920, K6V25_11120, K6V25_14675, K6V25_18990, K6V25_19030.
* Gangliotriaosylceramide-II3 sulfate => Lactosylceramide sulfate. Gangliotriaosylceramide-II3 sulfate + H2O <=> Lactosylceramide sulfate + N-Acetyl-D-galactosamine (R12963, EC 3.2.1.52). Catalysed by hexosaminidase: K6V25_01775, K6V25_04120, K6V25_07510, K6V25_09360, K6V25_11115, K6V25_11140, K6V25_19035, K6V25_19955.
* GM4 => Galactosylceramide. Galactosylceramide + N-Acetylneuraminate <=> GM4 + H2O (R04018, EC 3.2.1.18). Catalysed by sialidase-1: K6V25_12160.
* Globoside => alpha-D-Galactosyl-(1->4)-beta-D-galactosyl-(1->4)-beta-D-glucosyl-(1<->1)-ceramide. alpha-D-Galactosyl-(1->4)-beta-D-galactosyl-(1->4)-beta-D-glucosyl-(1<->1)-ceramide + N-Acetyl-D-galactosamine <=> Globoside + H2O (R04184, EC 3.2.1.52). Catalysed by hexosaminidase: K6V25_01775, K6V25_04120, K6V25_07510, K6V25_09360, K6V25_11115, K6V25_11140, K6V25_19035, K6V25_19955.
* alpha-D-Galactosyl-(1->4)-beta-D-galactosyl-(1->4)-beta-D-glucosyl-(1<->1)-ceramide => Lactosylceramide. alpha-D-Galactosyl-(1->4)-beta-D-galactosyl-(1->4)-beta-D-glucosyl-(1<->1)-ceramide + H2O <=> D-Galactose + Lactosylceramide (R03618, EC 3.2.1.22). Catalysed by alpha-galactosidase: K6V25_19725.
* N-Acetyl-D-galactosaminyl-(N-acetylneuraminyl)-D-galactosyl-D-glucosylceramide => GM3. N-Acetyl-D-galactosaminyl-(N-acetylneuraminyl)-D-galactosyl-D-glucosylceramide + H2O <=> GM3 + N-Acetyl-D-galactosamine (R04586, EC 3.2.1.52). Catalysed by hexosaminidase: K6V25_01775, K6V25_04120, K6V25_07510, K6V25_09360, K6V25_11115, K6V25_11140, K6V25_19035, K6V25_19955.
* GM3 => Lactosylceramide. Lactosylceramide + N-Acetylneuraminate <=> GM3 + H2O (R03491, EC 3.2.1.18). Catalysed by sialidase-1: K6V25_12160.
* GA2 => Lactosylceramide. GA2 + H2O <=> Lactosylceramide + N-Acetyl-D-galactosamine (R03492, EC 3.2.1.52). Catalysed by hexosaminidase: K6V25_01775, K6V25_04120, K6V25_07510, K6V25_09360, K6V25_11115, K6V25_11140, K6V25_19035, K6V25_19955.
* D-Glucosylsphingosine => Sphingosine. D-Glucosylsphingosine + H2O <=> D-Glucose + Sphingosine (R13178, EC 3.2.1.45). Catalysed by glucosylceramidase: K6V25_05230.
